Organism: Priestia veravalensis. Proteins placed by automatic annotation (unreviewed entries).

Member: glucose-1-phosphate adenylyltransferase (EC 2.7.7.27). Genes: glgC (AS180_14055, A0A0V8JKV4)
  alpha-D-glucose 1-phosphate + ATP + H(+) = ADP-alpha-D-glucose + diphosphate [RHEA:12120]
Member: starch synthase (EC 2.4.1.21). Genes: glgA (AS180_14045, A0A0V8JJR2)
  [(1->4)-alpha-D-glucosyl](n) + ADP-alpha-D-glucose = [(1->4)-alpha-D-glucosyl](n+1) + ADP + H(+) [RHEA:18189]
Other members. Genes: glgB (AS180_14060, A0A0V8JJV1)

Pathway: glycogen biosynthesis (glycan biosynthesis) in Priestia veravalensis.
